Alpha-ribazole biosynthesis in Mycobacterium senuense

Class: Nucleoside biosynthesis. Proteins placed by automatic annotation (unreviewed entries).

Sub-pathway: alpha-ribazole from 5,6-dimethylbenzimidazole
Step 1 of 2: nicotinate-nucleotide--dimethylbenzimidazole phosphoribosyltransferase (EC 2.4.2.21). Genes: cobT (MSEN_15910, A0A7I9XIU4)
  5,6-dimethylbenzimidazole + nicotinate beta-D-ribonucleotide = alpha-ribazole 5'-phosphate + nicotinate + H(+) [RHEA:11196]
